Pathway: Vitamin B6 metabolism - Azospirillum oryzae
KEGG pathway aoz00750
Organism: Azospirillum oryzae (Prokaryotes > Bacteria > Alphaproteobacteria > Azospirillum)
Projected from a reference pathway through KEGG orthologs, so not all of it need apply to this organism.
Only part of this genome's gene assignments is listed here.
Class: Metabolism > Metabolism of cofactors and vitamins

[Pyridoxal phosphate biosynthesis, erythrose-4P => pyridoxal-P (module M00124, partly present)]
Step 1: D-Erythrose 4-phosphate <=> 4-Phospho-D-erythronate. Reaction R01825.
Step 2: 4-Phospho-D-erythronate <=> 2-Oxo-3-hydroxy-4-phosphobutanoate. Reaction R04210.
Step 3: 2-Oxo-3-hydroxy-4-phosphobutanoate <=> O-Phospho-4-hydroxy-L-threonine. O-Phospho-4-hydroxy-L-threonine + 2-Oxoglutarate <=> 2-Oxo-3-hydroxy-4-phosphobutanoate + L-Glutamate (R05085, EC 2.6.1.52). Catalysed by phosphoserine aminotransferase: HUE56_02070.
Step 4: O-Phospho-4-hydroxy-L-threonine => 2-Amino-3-oxo-4-phosphonooxybutyrate. O-Phospho-4-hydroxy-L-threonine + NAD+ <=> 2-Amino-3-oxo-4-phosphonooxybutyrate + NADH + H+ (R05681, EC 1.1.1.262). Catalysed by 4-hydroxythreonine-4-phosphate dehydrogenase: pdxA (HUE56_16000).
Step 5: 2-Amino-3-oxo-4-phosphonooxybutyrate => 3-Amino-2-oxopropyl phosphate. 2-Amino-3-oxo-4-phosphonooxybutyrate <=> 3-Amino-2-oxopropyl phosphate + CO2 (R07406, EC 1.1.1.262). Catalysed by 4-hydroxythreonine-4-phosphate dehydrogenase: pdxA.
Step 6: 3-Amino-2-oxopropyl phosphate => Pyridoxine phosphate. 3-Amino-2-oxopropyl phosphate + 1-Deoxy-D-xylulose 5-phosphate <=> Pyridoxine phosphate + Orthophosphate + 2 H2O (R05838, EC 2.6.99.2). Catalysed by pyridoxine 5-phosphate synthase: HUE56_16020.
Step 7: Pyridoxine phosphate => Pyridoxal phosphate. Pyridoxine phosphate + Oxygen <=> Hydrogen peroxide + Pyridoxal phosphate (R00278, EC 1.4.3.5). Catalysed by pyridoxamine 5'-phosphate oxidase: pdxH (HUE56_19235).

[Further reactions]
* O-Phospho-4-hydroxy-L-threonine => 4-Hydroxy-L-threonine. O-Phospho-4-hydroxy-L-threonine + H2O <=> 4-Hydroxy-L-threonine + Orthophosphate (R05086, EC 4.2.3.1). Catalysed by threonine synthase: HUE56_19460.
* Pyridoxal => Pyridoxal phosphate. ATP + Pyridoxal <=> ADP + Pyridoxal phosphate (R00174, EC 2.7.1.35). Catalysed by pyridoxine kinase: pdxY (HUE56_19790).
* Pyridoxine <=> Pyridoxal. Pyridoxine + Oxygen <=> Pyridoxal + Hydrogen peroxide (R01711, EC 1.4.3.5). Catalysed by pyridoxamine 5'-phosphate oxidase: pdxH.
* Pyridoxine => Pyridoxine phosphate. ATP + Pyridoxine <=> ADP + Pyridoxine phosphate (R01909, EC 2.7.1.35). Catalysed by pyridoxine kinase: pdxY.
* Pyridoxamine phosphate => Pyridoxal phosphate. Pyridoxamine phosphate + H2O + Oxygen <=> Pyridoxal phosphate + Ammonia + Hydrogen peroxide (R00277, EC 1.4.3.5). Catalysed by pyridoxamine 5'-phosphate oxidase: pdxH.
* Pyridoxamine <=> Pyridoxal. Pyridoxamine + H2O + Oxygen <=> Pyridoxal + Ammonia + Hydrogen peroxide (R01710, EC 1.4.3.5). Catalysed by pyridoxamine 5'-phosphate oxidase: pdxH.
* Pyridoxamine => Pyridoxamine phosphate. ATP + Pyridoxamine <=> ADP + Pyridoxamine phosphate (R02493, EC 2.7.1.35). Catalysed by pyridoxine kinase: pdxY.
